Pathway: Folate transport and metabolism - Streptococcus pseudoporcinus
KEGG pathway spsu04981
Organism: Streptococcus pseudoporcinus (Prokaryotes > Bacteria > Bacilli > Streptococcus)
Projected from a reference pathway through KEGG orthologs, so not all of it need apply to this organism.
Class: Organismal Systems > Digestive system

[Genes]
  yqgN (NCTC13786_01352): 5-formyltetrahydrofolate cyclo-ligase [K01934; EC 6.3.3.2]
  dyr (NCTC13786_02082): dihydrofolate reductase [K00287; EC 1.5.1.3]
  glyA (NCTC13786_00193): serine hydroxymethyltransferase [K00600; EC 2.1.2.1]
  thyA (NCTC13786_02081): thymidylate synthase [K00560; EC 2.1.1.45]
